A KEGG organism pathway
Organism: Haematobacter massiliensis (Prokaryotes > Bacteria > Alphaproteobacteria > Haematobacter)
Genes are placed on KEGG's reference pathway by orthology. The organism may not use every step.

[Reaction sequence 1 (genes listed for only part of it)]
1. D-Galactose <=> alpha-D-Galactose (R10619, EC 5.1.3.3). Catalysed by aldose 1-epimerase: HmaOT1_12505.
2. alpha-D-Galactose => alpha-D-Galactose 1-phosphate. Reaction R01092. No gene is listed for this step.
3. alpha-D-Galactose 1-phosphate + UDP-glucose <=> UDP-alpha-D-galactose + D-Glucose 1-phosphate. Reaction R00955. No gene is listed for this step.
4. UDP-alpha-D-galactose <=> UDP-glucose. UDP-glucose <=> UDP-alpha-D-galactose (R00291, EC 5.1.3.2). Catalysed by UDP-glucose 4-epimerase: HmaOT1_16315, HmaOT1_00035.

[Further reactions]
- alpha-D-Glucose <=> alpha-D-Glucose 6-phosphate. ATP + alpha-D-Glucose <=> ADP + alpha-D-Glucose 6-phosphate (R01786, EC 2.7.1.2). Catalysed by glucokinase: HmaOT1_13515.
- D-Glucose 1-phosphate <=> UDP-glucose. UTP + D-Glucose 1-phosphate <=> Diphosphate + UDP-glucose (R00289, EC 2.7.7.9). Catalysed by UTP--glucose-1-phosphate uridylyltransferase: galU (HmaOT1_03210).
- D-Glucose 1-phosphate <=> alpha-D-Glucose 6-phosphate (R00959, EC 5.4.2.2). Catalysed by phosphomannomutase / phosphoglucomutase: HmaOT1_05395.

This pathway is Galactose metabolism - Haematobacter massiliensis.
KEGG pathway hml00052
Class: Metabolism > Carbohydrate metabolism
